Organism: Zea mays
Source: MapMan bin assignment (MapMan store resource 537)

Genes assigned to this bin (3):
- LOC100191894 (shikimate dehydrogenase 1)
- LOC100285997 (uncharacterized LOC100285997)
- LOC100272333 (Bifunctional 3-dehydroquinate dehydratase/shikimate dehydrogenase chloroplastic)

MapMan bin: Amino acid metabolism > shikimate group amino acid biosynthesis > shikimate pathway > 3-dehydroquinate dehydratase and shikimate dehydrogenase
Identifier: 4.5.1.3
Parent bin: Amino acid metabolism > shikimate group amino acid biosynthesis > shikimate pathway
